A KEGG organism pathway
Organism: Prunus persica (peach) (Eukaryotes > Plants > Eudicots > Rose family)
Derived from the reference map by orthology, which does not show that the pathway is active here.

Reaction sequence 1:
Step 1: D-Fructose 6-phosphate => D-Glucosamine 6-phosphate. L-Glutamine + D-Fructose 6-phosphate <=> L-Glutamate + D-Glucosamine 6-phosphate (R00768, EC 2.6.1.16). Catalysed by glutamine---fructose-6-phosphate transaminase (isomerizing): 18772942.
Step 2: D-Glucosamine 6-phosphate => N-Acetyl-D-glucosamine 6-phosphate. Acetyl-CoA + D-Glucosamine 6-phosphate <=> CoA + N-Acetyl-D-glucosamine 6-phosphate (R02058, EC 2.3.1.4). Catalysed by glucosamine-phosphate N-acetyltransferase: 18771486.
Step 3: N-Acetyl-D-glucosamine 6-phosphate <=> N-Acetyl-alpha-D-glucosamine 1-phosphate (R08193, EC 5.4.2.3). Catalysed by phosphoacetylglucosamine mutase: 18777806.
Step 4: N-Acetyl-alpha-D-glucosamine 1-phosphate => UDP-N-acetyl-alpha-D-glucosamine. UTP + N-Acetyl-alpha-D-glucosamine 1-phosphate <=> Diphosphate + UDP-N-acetyl-alpha-D-glucosamine (R00416, EC 2.7.7.23). Catalysed by UDP-N-acetylglucosamine/UDP-N-acetylgalactosamine diphosphorylase: 18778695.

Reaction sequence 2:
Step 1: alpha-D-Glucose => alpha-D-Glucose 6-phosphate. ATP + alpha-D-Glucose <=> ADP + alpha-D-Glucose 6-phosphate (R01786, EC 2.7.1.1). Catalysed by hexokinase: 18771791, 18781930, 18779707, 18792370, 18773266.
Step 2: alpha-D-Glucose 6-phosphate <=> D-Glucose 1-phosphate. D-Glucose 1-phosphate <=> alpha-D-Glucose 6-phosphate (R00959, EC 5.4.2.2). Catalysed by phosphoglucomutase: 18784733, 18788417.
Step 3: D-Glucose 1-phosphate <=> UDP-glucose. UTP + D-Glucose 1-phosphate <=> Diphosphate + UDP-glucose (R00289, EC 2.7.7.64, 2.7.7.9). Catalysed by UTP--glucose-1-phosphate uridylyltransferase: 18782008, 18787376; UDP-sugar pyrophosphorylase: 18790905.

Reaction sequence 3:
Step 1: UDP-glucose => UDP-glucuronate. UDP-glucose + H2O + 2 NAD+ <=> UDP-glucuronate + 2 NADH + 2 H+ (R00286, EC 1.1.1.22). Catalysed by UDPglucose 6-dehydrogenase: 18783311, 18769063, 18776928, 18792957.
Step 2: UDP-glucuronate => UDP-D-xylose. UDP-glucuronate <=> UDP-D-xylose + CO2 (R01384, EC 4.1.1.35). Catalysed by UDP-glucuronate decarboxylase: 18768449, 18789496, 18774929, 18787091, 18774495; UDP-apiose/xylose synthase: 18773520.
Step 3: UDP-D-xylose <=> UDP-L-arabinose. UDP-L-arabinose <=> UDP-D-xylose (R01473, EC 5.1.3.5). Catalysed by UDP-arabinose 4-epimerase: 18780568, 18783632.

Reaction sequence 4:
Step 1: D-Mannose => D-Mannose 6-phosphate. ATP + D-Mannose <=> ADP + D-Mannose 6-phosphate (R01326, EC 2.7.1.1). Catalysed by hexokinase: 18771791, 18781930, 18779707, 18792370, 18773266.
Step 2: D-Mannose 6-phosphate <=> D-Mannose 1-phosphate (R01818, EC 5.4.2.8). Catalysed by phosphomannomutase: 18787652.
Step 3: D-Mannose 1-phosphate <=> GDP-mannose. GTP + D-Mannose 1-phosphate <=> Diphosphate + GDP-mannose (R00885, EC 2.7.7.13). Catalysed by mannose-1-phosphate guanylyltransferase: 18784327, 18787086, 18776755.

Reaction sequence 5:
Step 1: L-Arabinose => beta-L-Arabinose 1-phosphate. ATP + L-Arabinose <=> ADP + beta-L-Arabinose 1-phosphate (R01754, EC 2.7.1.46). Catalysed by L-arabinokinase: 18791429.
Step 2: beta-L-Arabinose 1-phosphate <=> UDP-L-arabinose. UTP + beta-L-Arabinose 1-phosphate <=> Diphosphate + UDP-L-arabinose (R03077, EC 2.7.7.64). Catalysed by UDP-sugar pyrophosphorylase: 18790905.

Reaction sequence 6:
Step 1: myo-Inositol => D-Glucuronate. myo-Inositol + Oxygen <=> D-Glucuronate + H2O (R01184, EC 1.13.99.1). Catalysed by inositol oxygenase: 18771383, 18776577, 18777597, 18784382, 18790292.
Step 2: D-Glucuronate => D-Glucuronate 1-phosphate. ATP + D-Glucuronate <=> ADP + D-Glucuronate 1-phosphate (R01476, EC 2.7.1.43). Catalysed by glucuronokinase: 18783841.
Step 3: D-Glucuronate 1-phosphate <=> UDP-glucuronate. UTP + D-Glucuronate 1-phosphate <=> Diphosphate + UDP-glucuronate (R01381, EC 2.7.7.64). Catalysed by UDP-sugar pyrophosphorylase: 18790905.

Reaction sequence 7:
Step 1: L-Fucose => L-Fucose 1-phosphate. ATP + L-Fucose <=> ADP + L-Fucose 1-phosphate (R03161, EC 2.7.1.52). Catalysed by fucokinase / fucose-1-phosphate guanylyltransferase: 18785393.
Step 2: L-Fucose 1-phosphate <=> GDP-L-fucose. GTP + L-Fucose 1-phosphate <=> Diphosphate + GDP-L-fucose (R01951, EC 2.7.7.30). Catalysed by fucokinase / fucose-1-phosphate guanylyltransferase: 18785393.

Further reactions:
  N-Acetyl-alpha-D-galactosamine 1-phosphate <=> UDP-N-acetyl-D-galactosamine. UTP + N-Acetyl-alpha-D-galactosamine 1-phosphate <=> Diphosphate + UDP-N-acetyl-D-galactosamine (R10183, EC 2.7.7.83). Catalysed by UDP-N-acetylglucosamine/UDP-N-acetylgalactosamine diphosphorylase: 18778695.
  D-Fructose 6-phosphate <=> D-Mannose 6-phosphate. D-Mannose 6-phosphate <=> D-Fructose 6-phosphate (R00772, EC 5.3.1.8). Catalysed by mannose-6-phosphate isomerase: 18783561, 18792047.
  alpha-D-Galactose 1-phosphate <=> UDP-alpha-D-galactose. UDP-glucose + alpha-D-Galactose 1-phosphate <=> D-Glucose 1-phosphate + UDP-alpha-D-galactose (R00955, EC 2.7.7.12). Catalysed by UDPglucose--hexose-1-phosphate uridylyltransferase: 18771269.
  UDP-glucuronate <=> UDP-D-galacturonate (R01385, EC 5.1.3.6). Catalysed by UDP-glucuronate 4-epimerase: 18785553, 18777305, 18793895, 18784846, 18789842.
  UDP-glucose <=> UDP-alpha-D-galactose (R00291, EC 5.1.3.2). Catalysed by UDP-glucose 4-epimerase: 18776204, 18776813.
  Chitin => N-Acetyl-D-glucosamine. Chitin + H2O <=> N-Acetyl-D-glucosamine + Chitin (R01206, EC 3.2.1.14). Catalysed by chitinase: 18789683, 18785973, 18785972, 18771643, 18770379, 18779111, 18779087, 18785032, 18784625, 18785664, 18785501, 18785306, 18769527, 18792200, 18789345, 18786166, 18793044, 18789006, 18793571, 18792824, 18791427; basic endochitinase B: 18768537, 18771211.
  D-Glucosamine => D-Glucosamine 6-phosphate. ATP + D-Glucosamine <=> ADP + D-Glucosamine 6-phosphate (R01961, EC 2.7.1.1). Catalysed by hexokinase: 18771791, 18781930, 18779707, 18792370, 18773266.
  Chitin => Chitobiose. Chitin + H2O <=> Chitobiose + Chitin (R02334, EC 3.2.1.14). Catalysed by chitinase: 18789683, 18785973, 18785972, 18771643, 18770379, 18779111, 18779087, 18785032, 18784625, 18785664, 18785501, 18785306, 18769527, 18792200, 18789345, 18786166, 18793044, 18789006, 18793571, 18792824, 18791427; basic endochitinase B: 18768537, 18771211.
  Chitobiose => N-Acetyl-D-glucosamine. Chitobiose + H2O <=> 2 N-Acetyl-D-glucosamine (R00022, EC 3.2.1.52). Catalysed by hexosaminidase: 18787548, 18786523.
  alpha-D-Glucose 6-phosphate <=> beta-D-Fructose 6-phosphate (R02740, EC 5.3.1.9). Catalysed by glucose-6-phosphate isomerase: 18793964, 18793417.
  alpha-D-Glucose 6-phosphate <=> D-Fructose 6-phosphate (R13199, EC 5.3.1.9). Catalysed by glucose-6-phosphate isomerase: 18793964, 18793417.
  D-Glucose 1-phosphate <=> ADP-glucose. ATP + D-Glucose 1-phosphate <=> Diphosphate + ADP-glucose (R00948, EC 2.7.7.27). Catalysed by glucose-1-phosphate adenylyltransferase: 18767135, 18769576, 18783403, 18790178, 18789353.
  UDP-glucose => UDP-6-sulfoquinovose. UDP-glucose + Sulfite <=> UDP-6-sulfoquinovose + H2O (R05775, EC 3.13.1.1). Catalysed by UDP-sulfoquinovose synthase: 18790466.
  UDP-glucuronate => UDP-apiose. UDP-glucuronate <=> UDP-apiose + CO2 (R01386). Catalysed by UDP-apiose/xylose synthase: 18773520.
  1,4-beta-D-Xylan => D-Xylose. D-Xylose + 1,4-beta-D-Xylan <=> 1,4-beta-D-Xylan + H2O (R01433, EC 3.2.1.37). Catalysed by xylan 1,4-beta-xylosidase: 18767038, 18778708, 18789349.
  UDP-L-arabinose <=> UDP-L-arabinofuranose (R09009, EC 5.4.99.30). Catalysed by reversibly glycosylated polypeptide / UDP-arabinopyranose mutase: 18781748, 18777071, 18777513, 18775443, 18791077.
  Arabinan => L-Arabinose. Arabinan + H2O <=> Arabinan + L-Arabinose (R01762, EC 3.2.1.55). Catalysed by alpha-L-arabinofuranosidase: 18770622, 18770464, 18769158.
  GDP-mannose <=> GDP-L-galactose (R00889, EC 5.1.3.18). Catalysed by GDP-D-mannose 3', 5'-epimerase: 18772650, 18792175.
  GDP-mannose <=> GDP-L-gulose (R07672, EC 5.1.3.18). Catalysed by GDP-D-mannose 3', 5'-epimerase: 18772650, 18792175.
  alpha-D-Galactose 1-phosphate <=> UDP-alpha-D-galactose. UTP + alpha-D-Galactose 1-phosphate <=> Diphosphate + UDP-alpha-D-galactose (R00502, EC 2.7.7.64). Catalysed by UDP-sugar pyrophosphorylase: 18790905.
  1-Phospho-alpha-D-galacturonate => D-Galacturonate. ATP + D-Galacturonate <=> ADP + 1-Phospho-alpha-D-galacturonate (R01980, EC 2.7.1.44). Catalysed by galacturonokinase: 18793197.
  UDP-D-galacturonate => Pectin. n UDP-D-galacturonate <=> n UDP + Pectin (R05191, EC 2.4.1.43). Catalysed by alpha-1,4-galacturonosyltransferase: 18767939, 18768307, 18783455, 18783856, 18773346, 18776550, 18786071, 18768818, 18779892.
  GDP-L-fucose <=> GDP-4-dehydro-6-deoxy-D-mannose. GDP-L-fucose + NADP+ <=> GDP-4-dehydro-6-deoxy-D-mannose + NADPH + H+ (R05692, EC 1.1.1.271). Catalysed by GDP-L-fucose synthase: 18792018.
  D-Fructose => D-Fructose 6-phosphate. ATP + D-Fructose <=> ADP + D-Fructose 6-phosphate (R00760, EC 2.7.1.1, 2.7.1.4). Catalysed by hexokinase: 18771791, 18781930, 18779707, 18792370, 18773266; fructokinase: 18767332, 18783524, 18786688, 18786643, 18792833.
  alpha-D-Xylose 1-phosphate <=> UDP-D-xylose. UTP + alpha-D-Xylose 1-phosphate <=> Diphosphate + UDP-D-xylose (R01471, EC 2.7.7.64). Catalysed by UDP-sugar pyrophosphorylase: 18790905.
  N-Acetyl-D-galactosamine => N-Acetyl-alpha-D-galactosamine 1-phosphate. N-Acetyl-D-galactosamine + ATP <=> N-Acetyl-alpha-D-galactosamine 1-phosphate + ADP (R08967, EC 2.7.1.157). Catalysed by N-acetylgalactosamine kinase: 18790144.

Other genes on the map:
  18769321: NADH-cytochrome b5 reductase-like protein [K00326; EC 1.6.2.2]
  18774477: NADH--cytochrome b5 reductase 1 [K00326; EC 1.6.2.2]
  18770566: NADH--cytochrome b5 reductase 1 [K00326; EC 1.6.2.2]
  18779650: trifunctional UDP-glucose 4,6-dehydratase/UDP-4-keto-6-deoxy-D-glucose 3,5-epimerase/UDP-4-keto-L-rhamnose-reductase RHM1 [K12450; EC 4.2.1.76]
  18783225: trifunctional UDP-glucose 4,6-dehydratase/UDP-4-keto-6-deoxy-D-glucose 3,5-epimerase/UDP-4-keto-L-rhamnose-reductase RHM1 [K12450; EC 4.2.1.76]
  18790933: trifunctional UDP-glucose 4,6-dehydratase/UDP-4-keto-6-deoxy-D-glucose 3,5-epimerase/UDP-4-keto-L-rhamnose-reductase RHM1 [K12450; EC 4.2.1.76]
  18777949: bifunctional dTDP-4-dehydrorhamnose 3,5-epimerase/dTDP-4-dehydrorhamnose reductase [K12451; EC 5.1.3.-, 1.1.1.-]
  18769620: GDP-mannose 4,6 dehydratase 1 [K01711; EC 4.2.1.47]

This pathway is Amino sugar and nucleotide sugar metabolism - Prunus persica (peach).
KEGG pathway pper00520
Class: Metabolism > Glycan biosynthesis and metabolism

Modules complete in this genome:
  UDP-Glc biosynthesis, Glc => UDP-Glc (M00549)
  UDP-GlcNAc biosynthesis, eukaryotes, Fru-6P => UDP-GlcNAc (M00892)
  UDP-L-Ara biosynthesis, L-Ala => UDP-L-Ala (M00998)
  UDP-Xyl/L-Ara biosynthesis, UDP-Glc => UDP-Xyl => UDP-L-Ala (M00997)
  UDP-GlcA/GalA biosynthesis, UDP-Glc => UDP-GlcA => UDP-GalA (M00999)
  UDP-GlcA biosynthesis, myo-inositol => GlcA => UDP-GlcA (M00994)
  UDP-GlcNAc biosynthesis, GlcNAc => UDP-GlcNAc (M01003)
  GDP-Man biosynthesis, Man => GDP-Man (M01015)
  GDP-L-Fuc biosynthesis, L-Fuc => GDP-L-Fuc (M01001)
  GDP-Man biosynthesis, Fru-6P => GDP-Man (M01000)
